Organism: Sorghum bicolor
Source: MapMan bin assignment (PLAZA 5.0)

Genes assigned to this bin (39):
LOC8056738 LOC110430887 LOC8078202 LOC8084083 LOC8068291 LOC8055089 LOC8081702 LOC8067401 LOC8073249 LOC8084087 Sobic.002G326400 LOC110432165 LOC8064177 LOC8055762 LOC8081708 LOC8074343 LOC8066617 LOC8077039 LOC8084079 Sobic.008G130500 LOC110432163 LOC8084080 LOC8075009 LOC8084078 LOC8079285
LOC8074075 LOC8084076 LOC8055088 LOC8078589 LOC8067781 LOC8084086 LOC8068176 LOC8057248 LOC8081704 LOC8074344 Sobic.002G326200 LOC8081710 LOC8084085 LOC8078516

MapMan bin: Protein modification > phosphorylation > TKL protein kinase superfamily > protein kinase (DUF26)
Identifier: 18.4.1.17
Parent bin: Protein modification > phosphorylation > TKL protein kinase superfamily
